Complex: Predicted complex NEDD8-MDP1-TYW2-ZNF556
Organism: Homo sapiens
Complex Portal accession: CPX-19738

Components:
NEDD8-MDP1 (UniProt E9PL57)
TYW2 (tRNA wybutosine-synthesizing protein 2 homolog, UniProt Q53H54)
ZNF556 (Zinc finger protein 556, UniProt Q9HAH1)

hu.MAP: huMAP3_11436.1
Evidence: machine learning method evidence used in automatic assertion (ECO:0008004)